Organism: Vaccinium macrocarpon
Source: MapMan bin assignment (PLAZA 5.0)

Genes assigned to this bin (1):
- vmacro06861

MapMan bin: Photosynthesis > calvin cycle > ribulose-1,5-bisphosphat carboxylase/oxygenase (RuBisCo) activity > RuBisCo assembly > assembly factor (RAF2)
Identifier: 1.2.1.2.6
Parent bin: Photosynthesis > calvin cycle > ribulose-1,5-bisphosphat carboxylase/oxygenase (RuBisCo) activity > RuBisCo assembly
